A KEGG organism pathway
Organism: Leptopilina heterotoma (Eukaryotes > Animals > Insects > Hymenoptera)
Genes are placed on KEGG's reference pathway by orthology. The organism may not use every step.
Only part of this genome's gene assignments is listed here.

## Reactions
* Phosphatidylcholine <=> Arachidonate. Phosphatidylcholine + H2O <=> 1-Acyl-sn-glycero-3-phosphocholine + Arachidonate (R01317, EC 3.1.1.4). Catalysed by secretory phospholipase A2: 122499733, 122511180, GXIVsPLA2 (122512640); calcium-independent phospholipase A2: iPLA2-VIA (122500981).
* Prostaglandin F2alpha => 15-Keto-prostaglandin F2alpha. Prostaglandin F2alpha + NAD+ <=> 15-Keto-prostaglandin F2alpha + NADH + H+ (R02683, EC 1.1.1.141). Catalysed by 15-hydroxyprostaglandin dehydrogenase (NAD): 122510438.
* Prostaglandin H2 <=> Prostaglandin E2 (R02265, EC 5.3.99.3). Catalysed by microsomal prostaglandin-E synthase 2: Su(P) (122497814); cytosolic prostaglandin-E synthase: p23 (122504329).
* Prostaglandin E2 => (5Z,13E)-11alpha-Hydroxy-9,15-dioxoprost-5,13-dienoate. Prostaglandin E2 + NAD+ <=> (5Z,13E)-11alpha-Hydroxy-9,15-dioxoprost-5,13-dienoate + NADH + H+ (R02580, EC 1.1.1.141). Catalysed by 15-hydroxyprostaglandin dehydrogenase (NAD): 122510438.
* (5Z,13E)-11alpha-Hydroxy-9,15-dioxoprost-5,13-dienoate => (5Z)-11alpha-Hydroxy-9,15-dioxoprostanoate. (5Z)-11alpha-Hydroxy-9,15-dioxoprostanoate + NAD+ <=> (5Z,13E)-11alpha-Hydroxy-9,15-dioxoprost-5,13-dienoate + NADH + H+ (R04556, EC 1.3.1.48). Catalysed by prostaglandin reductase 1: 122502266, 122507121, 122507122, 122507123.
* (5Z,13E)-11alpha-Hydroxy-9,15-dioxoprost-5,13-dienoate => (5Z)-11alpha-Hydroxy-9,15-dioxoprostanoate. (5Z)-11alpha-Hydroxy-9,15-dioxoprostanoate + NADP+ <=> (5Z,13E)-11alpha-Hydroxy-9,15-dioxoprost-5,13-dienoate + NADPH + H+ (R04557, EC 1.3.1.48). Catalysed by prostaglandin reductase 1: 122502266, 122507121, 122507122, 122507123.
* Prostaglandin H2 <=> Prostaglandin D2 (R02266, EC 5.3.99.2). Catalysed by prostaglandin-H2 D-isomerase / glutathione transferase: 122505623, 122506126, GstS1 (122509115).
* 15(S)-HPETE => (15S)-15-Hydroxy-5,8,11-cis-13-trans-eicosatetraenoate. 2 Glutathione + 15(S)-HPETE <=> Glutathione disulfide + (15S)-15-Hydroxy-5,8,11-cis-13-trans-eicosatetraenoate + H2O (R07035, EC 1.11.1.12). Catalysed by phospholipid-hydroperoxide glutathione peroxidase: 122504735.
* Leukotriene A4 => Leukotriene B4. Leukotriene A4 + H2O <=> Leukotriene B4 (R03057, EC 3.3.2.6). Catalysed by leukotriene-A4 hydrolase: 122503767.
* Leukotriene B4 => 12-Keto-leukotriene B4. Leukotriene B4 + NAD+ <=> 12-Keto-leukotriene B4 + H+ + NADH (R03863, EC 1.3.1.48). Catalysed by prostaglandin reductase 1: 122502266, 122507121, 122507122, 122507123.
* Leukotriene B4 => 12-Keto-leukotriene B4. Leukotriene B4 + NADP+ <=> 12-Keto-leukotriene B4 + H+ + NADPH (R03864, EC 1.3.1.48). Catalysed by prostaglandin reductase 1: 122502266, 122507121, 122507122, 122507123.
* Leukotriene C4 => Leukotriene D4. Leukotriene C4 + H2O <=> Leukotriene D4 + L-Glutamate (R09875, EC 3.4.19.14). Catalysed by gamma-glutamyltranspeptidase / glutathione hydrolase / leukotriene-C4 hydrolase: 122499794, 122511508, 122512692.
* 5(S)-HPETE => 5(S)-HETE. 2 Glutathione + 5(S)-HPETE <=> Glutathione disulfide + 5(S)-HETE + H2O (R07034, EC 1.11.1.12). Catalysed by phospholipid-hydroperoxide glutathione peroxidase: 122504735.
* 12(S)-HPETE => 12(S)-HETE. 2 Glutathione + 12(S)-HPETE <=> Glutathione disulfide + 12(S)-HETE + H2O (R13043, EC 1.11.1.12). Catalysed by phospholipid-hydroperoxide glutathione peroxidase: 122504735.

Name of this pathway: Arachidonic acid metabolism - Leptopilina heterotoma
KEGG pathway lht00590
Class: Metabolism > Lipid metabolism
